Isopentenyl diphosphate biosynthesis via DXP pathway in Enterovibrio coralii

Class: Isoprenoid biosynthesis. Proteins placed by automatic annotation (unreviewed entries).

Sub-pathway: isopentenyl diphosphate from 1-deoxy-D-xylulose 5-phosphate
Step 1 of 6: 1-deoxy-D-xylulose-5-phosphate reductoisomerase (EC 1.1.1.267). Genes: dxr (ATN88_21830, A0A135I6F6)
  2-C-methyl-D-erythritol 4-phosphate + NADP(+) = 1-deoxy-D-xylulose 5-phosphate + NADPH + H(+) [RHEA:13717]
Step 3 of 6: 4-(cytidine 5'-diphospho)-2-C-methyl-D-erythritol kinase (EC 2.7.1.148). Genes: ispE (ATN88_11255, A0A135I321)
  4-CDP-2-C-methyl-D-erythritol + ATP = 4-CDP-2-C-methyl-D-erythritol 2-phosphate + ADP + H(+) [RHEA:18437]
Step 4 of 6: 2-C-methyl-D-erythritol 2,4-cyclodiphosphate synthase (EC 4.6.1.12). Genes: ispF (ATN88_22940, A0A135I428)
  4-CDP-2-C-methyl-D-erythritol 2-phosphate = 2-C-methyl-D-erythritol 2,4-cyclic diphosphate + CMP [RHEA:23864]
Step 6 of 6: 4-hydroxy-3-methylbut-2-enyl diphosphate reductase (EC 1.17.7.4). Genes: ispH (ATN88_15485, A0A135I2L0)
  isopentenyl diphosphate + 2 oxidized [2Fe-2S]-[ferredoxin] + H2O = (2E)-4-hydroxy-3-methylbut-2-enyl diphosphate + 2 reduced [2Fe-2S]-[ferredoxin] + 2 H(+) [RHEA:24488]
  dimethylallyl diphosphate + 2 oxidized [2Fe-2S]-[ferredoxin] + H2O = (2E)-4-hydroxy-3-methylbut-2-enyl diphosphate + 2 reduced [2Fe-2S]-[ferredoxin] + 2 H(+) [RHEA:24825]
